Isoleucine, leucine, valine biosynthesis in Pontimonas salivibrio CL-TW6

Genome GCF_002950575.1 (Actinomycetota); 10 of 11 orthologous groups present.

- IlvA, Threonine deaminase (COG1171; EC 4.3.1.19): C3B54_RS02615 (WP_104913117.1, 419 aa)
  L-threonine = 2-oxobutanoate + NH4(+)
- IlvB, Acetolactate synthase large subunit (COG0028; EC 2.2.1.6): C3B54_RS07710 (WP_281256234.1, 605 aa)
  2 pyruvate + H(+) = (2S)-2-acetolactate + CO2
- IlvH, Acetolactate synthase small subunit (COG0440; EC 2.2.1.6): C3B54_RS07705 (WP_104913976.1, 168 aa)
  2 pyruvate + H(+) = (2S)-2-acetolactate + CO2
- IlvC, Ketol-acid reductoisomerase (COG0059; EC 1.1.1.86): C3B54_RS07700 (WP_104913975.1, 341 aa)
  (1) (2R)-2,3-dihydroxy-3-methylbutanoate + NADP(+) = (2S)-2-acetolactate + NADPH + H(+). (2) (2R,3R)-2,3-dihydroxy-3-methylpentanoate + NADP(+) = (S)-2-ethyl-2-hydroxy-3-oxobutanoate + NADPH + H(+)
- IlvD, Dihydroxyacid dehydratase (COG0129; EC 4.2.1.9): C3B54_RS06640 (WP_104913799.1, 579 aa), C3B54_RS07715 (WP_104913977.1, 564 aa)
  (2R)-2,3-dihydroxy-3-methylbutanoate = 3-methyl-2-oxobutanoate + H2O
- LeuA, Isopropylmalate synthase (COG0119; EC 2.3.3.13): C3B54_RS04040 (WP_104913358.1, 588 aa)
  3-methyl-2-oxobutanoate + acetyl-CoA + H2O = (2S)-2-isopropylmalate + CoA + H(+)
- LeuC, 3-isopropylmalate dehydratase large subunit (COG0065; EC 4.2.1.33): C3B54_RS02825 (WP_104913150.1, 489 aa)
  (2R,3S)-3-isopropylmalate = (2S)-2-isopropylmalate
- LeuD, 3-isopropylmalate dehydratase small subunit (COG0066; EC 4.2.1.33): C3B54_RS02830 (WP_104913151.1, 200 aa)
  (2R,3S)-3-isopropylmalate = (2S)-2-isopropylmalate
- IlvE, Branched-chain amino acid aminotransferase (COG0115; EC 2.6.1.42): C3B54_RS03915 (WP_104913335.1, 266 aa), C3B54_RS07675 (WP_245868018.1, 364 aa)
  L-leucine + 2-oxoglutarate = 4-methyl-2-oxopentanoate + L-glutamate
- AspB, Alanine aminotransferase (COG0436; EC 2.6.1.2): C3B54_RS00075 (WP_104912695.1, 406 aa), C3B54_RS07660 (WP_104913967.1, 362 aa)
  L-alanine + 2-oxoglutarate = pyruvate + L-glutamate
Not found in this genome: TyrB (COG1448)
